One subsystem of EMBL GEMs Alteromonas stellipolaris LMG 21861, a genome-scale metabolic model of Alteromonas stellipolaris LMG 21861: 10 reactions and 11 genes.
The model file names no subsystems; reactions are grouped by the subsystem or pathway that their identifiers have in BiGG, VMH, KEGG or MetaCyc, so a group may be only a fragment of its pathway.

reaction | equation | compartment | EC | gene rule | PMID
Phosphoribosylpyrophosphate synthetase | ATP + Alpha-D-Ribose 5-phosphate <=> AMP + H+ + 5-Phospho-alpha-D-ribose 1-diphosphate | cytosol | 2.7.6.1 | WP_013784690.1 | -
ATP phosphoribosyltransferase | ATP + 5-Phospho-alpha-D-ribose 1-diphosphate => Diphosphate + 1-(5-Phosphoribosyl)-ATP | cytosol | 2.4.2.17 | WP_057790828.1 | -
Phosphoribosyl-ATP pyrophosphatase | H2O + 1-(5-Phosphoribosyl)-ATP => H+ + Diphosphate + 1-(5-Phosphoribosyl)-AMP | cytosol | 3.6.1.31 | hisIE [WP_057790814_1] | -
Phosphoribosyl-AMP cyclohydrolase | H2O + 1-(5-Phosphoribosyl)-AMP => 1-(5-Phosphoribosyl)-5-[(5-phosphoribosylamino)methylideneamino]imidazole-4-carboxamide | cytosol | 3.5.4.19 | hisIE [WP_057790814_1] | -
1-(5-phosphoribosyl)-5-[(5-phosphoribosylamino)methylideneamino)imidazole-4-carboxamide isomerase | 1-(5-Phosphoribosyl)-5-[(5-phosphoribosylamino)methylideneamino]imidazole-4-carboxamide <=> 5-[(5-phospho-1-deoxyribulos-1-ylamino)methylideneamino]-1-(5-phosphoribosyl)imidazole-4-carboxamide | cytosol | 5.3.1.16 | hisA [WP_057790818_1] | -
Imidazole-glycerol-3-phosphate synthase | L-Glutamine + 5-[(5-phospho-1-deoxyribulos-1-ylamino)methylideneamino]-1-(5-phosphoribosyl)imidazole-4-carboxamide => 5-Amino-1-(5-Phospho-D-ribosyl)imidazole-4-carboxamide + D-erythro-1-(Imidazol-4-yl)glycerol 3-phosphate + L-Glutamate + H+ | cytosol | 4.1.3.- | hisF [WP_057790816_1] and WP_057790820.1 | -
Imidazoleglycerol-phosphate dehydratase | D-erythro-1-(Imidazol-4-yl)glycerol 3-phosphate => H2O + 3-(Imidazol-4-yl)-2-oxopropyl phosphate | cytosol | 4.2.1.19 | hisB [WP_057790822_1] | -
Histidinol-phosphate transaminase | L-Glutamate + 3-(Imidazol-4-yl)-2-oxopropyl phosphate => 2-Oxoglutarate + L-Histidinol phosphate | cytosol | 2.6.1.9 | AVL56_RS16505 [WP_057789450_1] or WP_057790824.1 or WP_057791281.1 | -
Histidinol-phosphatase | H2O + L-Histidinol phosphate => L-Histidinol + Phosphate | cytosol | 3.1.3.15 | hisB [WP_057790822_1] | -
Histidinol dehydrogenase | H2O + L-Histidinol + 2 NAD+ => 3 H+ + L-Histidine + 2 NADH | cytosol | 1.1.1.23 | WP_057790826.1 | -

Genes: WP_057790828.1, WP_057790826.1, hisB, AVL56_RS16505, WP_057790824.1, WP_057791281.1, hisF, WP_057790820.1, hisIE, hisA, WP_013784690.1

Subsystem: Histidine metabolism